Organism: Mucor plumbeus. Proteins placed by automatic annotation (unreviewed entries).

Sub-pathway: (S)-lactate from pyruvate
Step 1 of 1: L-lactate dehydrogenase (EC 1.1.1.27). Genes: INT46_009732 (A0A8H7V5Y8)
  (S)-lactate + NAD(+) = pyruvate + NADH + H(+) [RHEA:23444]

Pathway: pyruvate fermentation to lactate (fermentation) in Mucor plumbeus.
